L-homocysteine biosynthesis in Micromonospora viridifaciens

Class: Amino-acid biosynthesis. Proteins placed by automatic annotation (unreviewed entries).

Sub-pathway: L-homocysteine from S-adenosyl-L-homocysteine
Step 1 of 1: adenosylhomocysteinase (EC 3.13.2.1). Genes: ahcY (GA0074695_6019, A0A1C4ZSD0)
  S-adenosyl-L-homocysteine + H2O = L-homocysteine + adenosine [RHEA:21708]
